EMBL GEMs Legionella fallonii LLAP 10: Glyoxylate and dicarboxylate metabolism
Organism: Legionella fallonii LLAP 10
3 reactions and 4 genes.
The model file names no subsystems; reactions are grouped by the subsystem or pathway that their identifiers have in BiGG, VMH, KEGG or MetaCyc, so a group may be only a fragment of its pathway.

- Glycolate + O2 → Glyoxylate + Hydrogen peroxide in the cytosol. Glycolate oxidase (EC 1.1.3.15), encoded by WP_045094719.1 or WP_045095070.1.
- Glyoxylate + H2O + Nicotinamide adenine dinucleotide → 2 H+ + Nicotinamide adenine dinucleotide - reduced + Oxalate in the cytosol. Glyoxylate oxidase, encoded by WP_045097269.1.
- Glyoxylate + H2O + O2 → H+ + Hydrogen peroxide + Oxalate in the cytosol. Glyoxylate dehydrogenase (EC 1.2.3.5), encoded by WP_045096104.1.